Target: Chmp5
Organism: Rattus norvegicus (translated from human by orthology)
Identifier: Q4QQV8
Protein name: Charged multivesicular body protein 5

Regulation collected from pathway and interaction resources:
A0A0G2JSI8 regulates transcription of Chmp5 [HTRIdb; PMID 20610535]
Binding partners, no direction known: A0A8I6A5Y0 [HINT, IntAct, Lit-BM-17; PMID 16730941, 23105106, 25637630, 33961781, 17261583, 21543490]; Appbp2 [HPRD, SPIKE; PMID 16189514]; Brox [DIP, HINT, IntAct; PMID 22484091]; Chmp4b [HINT, HPRD, Lit-BM-17; PMID 16730941, 26496610]; Chmp5 [HINT, HPRD; PMID 16730941, 22484091]; Stambp [HINT, SPIKE; PMID 17711858]; Vps4a [KEGG, Wang]; Vps4b [HuRI, IntAct, KEGG, Wang; PMID 25416956, 32296183]